L-methionine biosynthesis via salvage pathway in Ureibacillus chungkukjangi

Class: Amino-acid biosynthesis. Proteins placed by automatic annotation (unreviewed entries).

Sub-pathway: S-methyl-5-thio-alpha-D-ribose 1-phosphate from S-methyl-5'-thioadenosine (hydrolase route)
Step 1 of 2: adenosylhomocysteine nucleosidase (EC 3.2.2.9); methylthioadenosine nucleosidase (EC 3.2.2.16). Genes: mtnN (BJ095_10120, A0A318TVA0)
  S-methyl-5'-thioadenosine + H2O = 5-(methylsulfanyl)-D-ribose + adenine [RHEA:13617]
  S-adenosyl-L-homocysteine + H2O = S-(5-deoxy-D-ribos-5-yl)-L-homocysteine + adenine [RHEA:17805]
  5'-deoxyadenosine + H2O = 5-deoxy-D-ribose + adenine [RHEA:29859]
